Glyoxylate cycle in Croceimicrobium hydrocarbonivorans

Class: Carbohydrate metabolism. Proteins placed by automatic annotation (unreviewed entries).

Sub-pathway: (S)-malate from isocitrate
Step 2 of 2: malate synthase (EC 2.3.3.9). Genes: aceB (H4K34_13775, A0A7H0VCJ0)
  glyoxylate + acetyl-CoA + H2O = (S)-malate + CoA + H(+) [RHEA:18181]
